# Fam111a
Organism: Mus musculus (translated from human by orthology)
Identifier: Q9D2L9
Protein name: Serine protease FAM111A

Regulation collected from pathway and interaction resources:
Ar (Androgen receptor) regulates transcription of Fam111a [HTRIdb; PMID 20610535]
E2f4 (Transcription factor E2F4) regulates transcription of Fam111a [HTRIdb, PAZAR, ReMap, DoRothEA confidence B; PMID 17531812]
Foxp3 (Forkhead box protein P3) regulates transcription of Fam111a [HTRIdb; PMID 20554955]